7-cyano-7-deazaguanine biosynthesis in Rickettsia conorii str. Malish 7

Class: Purine metabolism. Proteins placed by automatic annotation (unreviewed entries).

Member: 7-carboxy-7-deazaguanine synthase (EC 4.3.99.3). Genes: queE (RC0933, Q92H39)
  6-carboxy-5,6,7,8-tetrahydropterin + H(+) = 7-carboxy-7-carbaguanine + NH4(+) [RHEA:27974]
